Sphingolipid metabolism in Anopheles epiroticus

Class: Lipid metabolism. Proteins placed by automatic annotation (unreviewed entries).

Member. Genes: AEPI002291 (A0A182P5V0)
  UDP-alpha-D-xylose + an N-acylsphing-4-enine = a beta-D-xylosyl-(1<->1')-N-acylsphing-4-enine + UDP + H(+) [RHEA:70243]
  N-(9Z-octadecenoyl)-sphing-4-enine + UDP-alpha-D-xylose = beta-D-xylosyl-(1<->1')-N-(9Z-octadecenoyl)-sphing-4-enine + UDP + H(+) [RHEA:70247]
Other members. Genes: AEPI000689 (A0A182P1A7), AEPI009380 (A0A182PQZ9)
